One subsystem of EMBL GEMs Streptomyces varsoviensis NRRL ISP 5346, a genome-scale metabolic model of Streptomyces varsoviensis NRRL ISP 5346: 4 reactions and 4 genes.
The model file names no subsystems; reactions are grouped by the subsystem or pathway that their identifiers have in BiGG, VMH, KEGG or MetaCyc, so a group may be only a fragment of its pathway.

- H2O + Cellobiose -> 2 D-Glucose in the cytosol. Beta-glucosidase (EC 3.2.1.74), encoded by WP_030876447.1.
- ATP + H2O + Cellobiose -> ADP + D-Glucose 6-phosphate + D-Glucose + H+ in the cytosol. Beta-glucoside kinase, encoded by WP_030881541.1.
- H2O + Maltose 6'-phosphate -> D-Glucose 6-phosphate + D-Glucose in the cytosol. Maltose 6  phosphate glucosidase (EC 3.2.1.122), encoded by WP_030876743.1.
- H2O + Maltose -> 2 D-Glucose in the cytosol. Alpha glucosidase (EC 3.2.1.20), encoded by WP_030875826.1.

Subsystem: Starch and sucrose metabolism